Organism: Kribbella italica. Proteins placed by automatic annotation (unreviewed entries).

Other members. Genes: lspA (HDA39_001056, A0A7W9J293)

Pathway: lipoprotein biosynthesis (signal peptide cleavage) (protein modification) in Kribbella italica.
